# Multi-process regulation > Programmed Cell Death (PCD) system > LSD-interacting PCD regulatory protein (GILP)

Organism: Saccharum spontaneum
Source: MapMan bin assignment (PLAZA 5.0)

Genes assigned to this bin (1):
- Sspon.04G0025830-2C

Identifier: 27.2.2
Parent bin: Multi-process regulation > Programmed Cell Death (PCD) system
